Pathway: Aminoacyl-tRNA biosynthesis - Fusobacterium mortiferum
KEGG pathway fmo00970
Organism: Fusobacterium mortiferum (Prokaryotes > Bacteria > Fusobacteriota > Fusobacterium)
Projected from a reference pathway through KEGG orthologs, so not all of it need apply to this organism.
Class: Genetic Information Processing > Translation

Reactions
L-Tyrosine => L-Tyrosyl-tRNA(Tyr). ATP + L-Tyrosine + tRNA(Tyr) <=> AMP + Diphosphate + L-Tyrosyl-tRNA(Tyr) (R02918, EC 6.1.1.1). Catalysed by tyrosyl-tRNA synthetase: C4N19_01580.
L-Alanine => L-Alanyl-tRNA. ATP + L-Alanine + tRNA(Ala) <=> AMP + Diphosphate + L-Alanyl-tRNA (R03038, EC 6.1.1.7). Catalysed by alanyl-tRNA synthetase: C4N19_08365, C4N19_12325.
L-Arginine => L-Arginyl-tRNA(Arg). ATP + L-Arginine + tRNA(Arg) <=> AMP + Diphosphate + L-Arginyl-tRNA(Arg) (R03646, EC 6.1.1.19). Catalysed by arginyl-tRNA synthetase: C4N19_13265.
L-Asparagine => L-Asparaginyl-tRNA(Asn). ATP + L-Asparagine + tRNA(Asn) <=> AMP + Diphosphate + L-Asparaginyl-tRNA(Asn) (R03648, EC 6.1.1.22). Catalysed by asparaginyl-tRNA synthetase: C4N19_09270.
L-Asparaginyl-tRNA(Asn) => L-Aspartyl-tRNA(Asn). L-Asparaginyl-tRNA(Asn) + L-Glutamate + Orthophosphate + ADP <=> L-Aspartyl-tRNA(Asn) + L-Glutamine + ATP + H2O (R04212, EC 6.3.5.6). Catalysed by aspartyl-tRNA(Asn)/glutamyl-tRNA(Gln) amidotransferase subunit A: gatA (C4N19_12635); aspartyl-tRNA(Asn)/glutamyl-tRNA(Gln) amidotransferase subunit B: C4N19_12630; aspartyl-tRNA(Asn)/glutamyl-tRNA(Gln) amidotransferase subunit C: C4N19_12640.
L-Cysteine => L-Cysteinyl-tRNA(Cys). ATP + L-Cysteine + tRNA(Cys) <=> AMP + Diphosphate + L-Cysteinyl-tRNA(Cys) (R03650, EC 6.1.1.16). Catalysed by cysteinyl-tRNA synthetase: C4N19_02280.
Glutaminyl-tRNA => L-Glutamyl-tRNA(Gln). Glutaminyl-tRNA + L-Glutamate + Orthophosphate + ADP <=> L-Glutamyl-tRNA(Gln) + L-Glutamine + ATP + H2O (R03905, EC 6.3.5.7). Catalysed by aspartyl-tRNA(Asn)/glutamyl-tRNA(Gln) amidotransferase subunit A: gatA; aspartyl-tRNA(Asn)/glutamyl-tRNA(Gln) amidotransferase subunit B: C4N19_12630; aspartyl-tRNA(Asn)/glutamyl-tRNA(Gln) amidotransferase subunit C: C4N19_12640.
Glycine => Glycyl-tRNA(Gly). ATP + Glycine + tRNA(Gly) <=> AMP + Diphosphate + Glycyl-tRNA(Gly) (R03654, EC 6.1.1.14). Catalysed by glycyl-tRNA synthetase alpha chain: glyQ (C4N19_01020); glycyl-tRNA synthetase beta chain: C4N19_01015.
L-Histidine => L-Histidyl-tRNA(His). ATP + L-Histidine + tRNA(His) <=> AMP + Diphosphate + L-Histidyl-tRNA(His) (R03655, EC 6.1.1.21). Catalysed by histidyl-tRNA synthetase: C4N19_13275.
L-Isoleucine => L-Isoleucyl-tRNA(Ile). ATP + L-Isoleucine + tRNA(Ile) <=> AMP + Diphosphate + L-Isoleucyl-tRNA(Ile) (R03656, EC 6.1.1.5). Catalysed by isoleucyl-tRNA synthetase: C4N19_01030.
L-Leucine => L-Leucyl-tRNA. ATP + L-Leucine + tRNA(Leu) <=> AMP + Diphosphate + L-Leucyl-tRNA (R03657, EC 6.1.1.4). Catalysed by leucyl-tRNA synthetase: C4N19_03335.
L-Lysine => L-Lysyl-tRNA. ATP + L-Lysine + tRNA(Lys) <=> AMP + Diphosphate + L-Lysyl-tRNA (R03658, EC 6.1.1.6). Catalysed by lysyl-tRNA synthetase, class II: lysS (C4N19_12165).
L-Methionine => L-Methionyl-tRNA. ATP + L-Methionine + tRNA(Met) <=> AMP + Diphosphate + L-Methionyl-tRNA (R03659, EC 6.1.1.10). Catalysed by methionyl-tRNA synthetase: C4N19_05450.
L-Methionyl-tRNA + 10-Formyltetrahydrofolate <=> Tetrahydrofolate + N-Formylmethionyl-tRNA (R03940, EC 2.1.2.9). Catalysed by methionyl-tRNA formyltransferase: C4N19_13385.
L-Phenylalanine => L-Phenylalanyl-tRNA(Phe). ATP + L-Phenylalanine + tRNA(Phe) <=> AMP + Diphosphate + L-Phenylalanyl-tRNA(Phe) (R03660, EC 6.1.1.20). Catalysed by phenylalanyl-tRNA synthetase alpha chain: C4N19_02925; phenylalanyl-tRNA synthetase beta chain: C4N19_02930.
L-Proline => L-Prolyl-tRNA(Pro). ATP + L-Proline + tRNA(Pro) <=> AMP + Diphosphate + L-Prolyl-tRNA(Pro) (R03661, EC 6.1.1.15). Catalysed by prolyl-tRNA synthetase: C4N19_06170.
L-Serine => L-Seryl-tRNA(Ser). ATP + L-Serine + tRNA(Ser) <=> AMP + Diphosphate + L-Seryl-tRNA(Ser) (R03662, EC 6.1.1.11). Catalysed by seryl-tRNA synthetase: C4N19_08115.
L-Threonine => L-Threonyl-tRNA(Thr). ATP + L-Threonine + tRNA(Thr) <=> AMP + Diphosphate + L-Threonyl-tRNA(Thr) (R03663, EC 6.1.1.3). Catalysed by threonyl-tRNA synthetase: C4N19_00570.
L-Tryptophan => L-Tryptophanyl-tRNA(Trp). ATP + L-Tryptophan + tRNA(Trp) <=> AMP + Diphosphate + L-Tryptophanyl-tRNA(Trp) (R03664, EC 6.1.1.2). Catalysed by tryptophanyl-tRNA synthetase: trpS (C4N19_05360).
L-Valine => L-Valyl-tRNA(Val). ATP + L-Valine + tRNA(Val) <=> AMP + Diphosphate + L-Valyl-tRNA(Val) (R03665, EC 6.1.1.9). Catalysed by valyl-tRNA synthetase: C4N19_13115.
L-Aspartate => L-Aspartyl-tRNA(Asp). tRNA(Asp) + L-Aspartate + ATP <=> L-Aspartyl-tRNA(Asp) + Diphosphate + AMP (R05577, EC 6.1.1.12). Catalysed by aspartyl-tRNA synthetase: C4N19_13270.
L-Glutamate => L-Glutamyl-tRNA(Glu). tRNA(Glu) + L-Glutamate + ATP <=> L-Glutamyl-tRNA(Glu) + Diphosphate + AMP (R05578, EC 6.1.1.17). Catalysed by glutamyl-tRNA synthetase: C4N19_06910.
L-Serine => L-Seryl-tRNA(Sec). ATP + L-Serine + tRNA(Sec) <=> AMP + Diphosphate + L-Seryl-tRNA(Sec) (R08218, EC 6.1.1.11). Catalysed by seryl-tRNA synthetase: C4N19_08115.
L-Seryl-tRNA(Sec) => L-Selenocysteinyl-tRNA(Sec). L-Seryl-tRNA(Sec) + Selenophosphoric acid <=> L-Selenocysteinyl-tRNA(Sec) + Orthophosphate (R08219, EC 2.9.1.1). Catalysed by L-seryl-tRNA(Ser) seleniumtransferase: C4N19_01600, C4N19_11870.

Other genes on the map
C4N19_02255: tRNA-Asp [K14221]
C4N19_03455: tRNA-Phe [K14231]
C4N19_03510: tRNA-Phe [K14231]
C4N19_02130: tRNA-Tyr [K14236]
